Nucleotide excision repair - Rhodococcus jostii
KEGG pathway rha03420
Organism: Rhodococcus jostii (Prokaryotes > Bacteria > Actinomycetota > Rhodococcus)
Derived from the reference map by orthology, which does not show that the pathway is active here.
Class: Genetic Information Processing > Replication and repair

Genes
- RHA1_ro05760: transcription repair coupling factor [K03723; EC 5.6.2.4]
- RHA1_ro00334: excinuclease ABC subunit A [K03701]
- uvrA1 (RHA1_ro00969): excision nuclease ABC subunit A (UvrA protein) [K03701]
- uvrB (RHA1_ro00976): excision nuclease ABC subunit B [K03702]
- uvrC (RHA1_ro07173): excinuclease ABC subunit C [K03703]
- RHA1_ro05570: probable ATP-dependent DNA helicase [K03657; EC 5.6.2.4]
- RHA1_ro06381: helicase [K03657; EC 5.6.2.4]
- RHA1_ro06376: probable ATP-dependent DNA helicase [K03657; EC 5.6.2.4]
- polA (RHA1_ro00990): DNA-directed DNA polymerase I [K02335; EC 2.7.7.7]
- RHA1_ro06469: DNA ligase (NAD+) [K01972; EC 6.5.1.2]
- RHA1_ro04951: probable DNA repair helicase [K10843; EC 5.6.2.4]
